A KEGG organism pathway
Organism: Sphingopyxis indica (Prokaryotes > Bacteria > Alphaproteobacteria > Sphingopyxis)
Derived from the reference map by orthology, which does not show that the pathway is active here.
Only part of this genome's gene assignments is listed here.

[Reactions]
* Anthranilate => Catechol. Anthranilate + Oxygen + NADH + H+ <=> Catechol + Ammonia + CO2 + NAD+ (R00823, EC 1.14.12.1). Catalysed by anthranilate 1,2-dioxygenase large subunit: KNJ79_21095; anthranilate 1,2-dioxygenase small subunit: KNJ79_21090.
* Anthranilate => Catechol. Anthranilate + Oxygen + NADPH + H+ <=> Catechol + Ammonia + CO2 + NADP+ (R00825, EC 1.14.12.1). Catalysed by anthranilate 1,2-dioxygenase large subunit: KNJ79_21095; anthranilate 1,2-dioxygenase small subunit: KNJ79_21090.
* Vanillate => 3,4-Dihydroxybenzoate. Vanillate + Oxygen + NADH + H+ <=> 3,4-Dihydroxybenzoate + NAD+ + H2O + Formaldehyde (R05274, EC 1.14.13.82). Catalysed by vanillate monooxygenase: KNJ79_13900.
* 3,4-Dihydroxybenzoate => 4-Carboxy-2-hydroxymuconate semialdehyde. 3,4-Dihydroxybenzoate + Oxygen <=> 4-Carboxy-2-hydroxymuconate semialdehyde (R01632, EC 1.13.11.8). Catalysed by protocatechuate 4,5-dioxygenase, alpha chain: ligA (KNJ79_13855); protocatechuate 4,5-dioxygenase, beta chain: KNJ79_13850.
* Crotonoyl-CoA => (S)-3-Hydroxybutanoyl-CoA. (S)-3-Hydroxybutanoyl-CoA <=> Crotonoyl-CoA + H2O (R03026, EC 4.2.1.17). Catalysed by enoyl-CoA hydratase: KNJ79_01410.
* Thiobenzamide => Thiobenzamide S-oxide. Thiobenzamide + Oxygen + NADPH + H+ <=> Thiobenzamide S-oxide + NADP+ + H2O (R07836, EC 1.14.13.-). Catalysed by monooxygenase: KNJ79_04595.
* Thiobenzamide S-oxide => Thiobenzamide S,S-dioxide. Thiobenzamide S-oxide + NADPH + H+ + Oxygen <=> Thiobenzamide S,S-dioxide + NADP+ + H2O (R07837, EC 1.14.13.-). Catalysed by monooxygenase: KNJ79_04595.
* 3-O-Methylgallate => 2-Pyrone-4,6-dicarboxylate. 3-O-Methylgallate + Oxygen <=> 2-Pyrone-4,6-dicarboxylate + Methanol (R04280, EC 1.13.11.8). Catalysed by protocatechuate 4,5-dioxygenase, alpha chain: ligA; protocatechuate 4,5-dioxygenase, beta chain: KNJ79_13850.
* 2-Pyrone-4,6-dicarboxylate => (1E)-4-Oxobut-1-ene-1,2,4-tricarboxylate. 2-Pyrone-4,6-dicarboxylate + H2O <=> (1E)-4-Oxobut-1-ene-1,2,4-tricarboxylate (R04277, EC 3.1.1.57). Catalysed by 2-pyrone-4,6-dicarboxylate lactonase: KNJ79_13885.
* Gallate => (1E)-4-Oxobut-1-ene-1,2,4-tricarboxylate. Gallate + Oxygen <=> (1E)-4-Oxobut-1-ene-1,2,4-tricarboxylate (R09565, EC 1.13.11.8). Catalysed by protocatechuate 4,5-dioxygenase, alpha chain: ligA; protocatechuate 4,5-dioxygenase, beta chain: KNJ79_13850.
* 3-O-Methylgallate => 4-Carboxy-2-hydroxy-6-methoxy-6-oxohexa-2,4-dienoate. 3-O-Methylgallate + Oxygen <=> 4-Carboxy-2-hydroxy-6-methoxy-6-oxohexa-2,4-dienoate (R09272, EC 1.13.11.8). Catalysed by protocatechuate 4,5-dioxygenase, alpha chain: ligA; protocatechuate 4,5-dioxygenase, beta chain: KNJ79_13850.
* 2-Hydroxy-2-hydropyrone-4,6-dicarboxylate + NAD+ <=> 2-Pyrone-4,6-dicarboxylate + NADH + H+ (R04278, EC 1.1.1.312). Catalysed by 2-hydroxy-4-carboxymuconate semialdehyde hemiacetal dehydrogenase: KNJ79_13845.
* 2-Hydroxy-2-hydropyrone-4,6-dicarboxylate + NADP+ <=> 2-Pyrone-4,6-dicarboxylate + NADPH + H+ (R04279, EC 1.1.1.312). Catalysed by 2-hydroxy-4-carboxymuconate semialdehyde hemiacetal dehydrogenase: KNJ79_13845.

[Other genes on the map]
* KNJ79_13915: p-hydroxycinnamoyl CoA hydratase/lyase [K18383; EC 4.1.2.61]

The pathway described above: Aminobenzoate degradation - Sphingopyxis indica
KEGG pathway sina00627
Class: Metabolism > Xenobiotics biodegradation and metabolism
